Urea degradation in Pseudochrobactrum saccharolyticum

Class: Nitrogen metabolism. Proteins placed by automatic annotation (unreviewed entries).

Sub-pathway: CO(2) and NH(3) from urea (urease route)
Step 1 of 1: urease (EC 3.5.1.5). Genes: HNQ68_000181 (A0A7W8EMZ3), ureC (HNQ68_000180, A0A7W8ENK3)
  urea + 2 H2O + H(+) = hydrogencarbonate + 2 NH4(+) [RHEA:20557]
